Organism: Campylobacter estrildidarum. Proteins placed by automatic annotation (unreviewed entries).

Member: D-alanine--D-alanine ligase (EC 6.3.2.4). Genes: ddl (CQA69_06740, A0A4U7BIN4)
  2 D-alanine + ATP = D-alanyl-D-alanine + ADP + phosphate + H(+) [RHEA:11224]
Member: UDP-N-acetylmuramate dehydrogenase (EC 1.3.1.98). Genes: murB (CQA69_04095, A0A4V6DWB0)
  UDP-N-acetyl-alpha-D-muramate + NADP(+) = UDP-N-acetyl-3-O-(1-carboxyvinyl)-alpha-D-glucosamine + NADPH + H(+) [RHEA:12248]
Member: glutamate racemase (EC 5.1.1.3). Genes: murI (CQA69_02745, A0A4U7BS35)
  L-glutamate = D-glutamate [RHEA:12813]
Member: UDP-N-acetylmuramoyl-L-alanine--D-glutamate ligase (EC 6.3.2.9). Genes: murD (CQA69_06020, A0A4U7BGK6)
  UDP-N-acetyl-alpha-D-muramoyl-L-alanine + D-glutamate + ATP = UDP-N-acetyl-alpha-D-muramoyl-L-alanyl-D-glutamate + ADP + phosphate + H(+) [RHEA:16429]
Member: UDP-N-acetylglucosamine 1-carboxyvinyltransferase (EC 2.5.1.7). Genes: murA (CQA69_04495, A0A4U7BGS9)
  phosphoenolpyruvate + UDP-N-acetyl-alpha-D-glucosamine = UDP-N-acetyl-3-O-(1-carboxyvinyl)-alpha-D-glucosamine + phosphate [RHEA:18681]
Member: UDP-N-acetylmuramate--L-alanine ligase (EC 6.3.2.8). Genes: murC (CQA69_01400, A0A4V6DWC9)
  UDP-N-acetyl-alpha-D-muramate + L-alanine + ATP = UDP-N-acetyl-alpha-D-muramoyl-L-alanine + ADP + phosphate + H(+) [RHEA:23372]
Member: UDP-N-acetylmuramoyl-L-alanyl-D-glutamate--2,6-diaminopimelate ligase (EC 6.3.2.13). Genes: murE (CQA69_02690, A0A4U7BS28)
  UDP-N-acetyl-alpha-D-muramoyl-L-alanyl-D-glutamate + meso-2,6-diaminopimelate + ATP = UDP-N-acetyl-alpha-D-muramoyl-L-alanyl-gamma-D-glutamyl-meso-2,6-diaminopimelate + ADP + phosphate + H(+) [RHEA:23676]
Member: peptidoglycan glycosyltransferase (EC 2.4.99.28). Genes: CQA69_01200 (A0A4U7BSU1)
  [GlcNAc-(1->4)-Mur2Ac(oyl-L-Ala-gamma-D-Glu-L-Lys-D-Ala-D-Ala)](n)-di-trans,octa-cis-undecaprenyl diphosphate + beta-D-GlcNAc-(1->4)-Mur2Ac(oyl-L-Ala-gamma-D-Glu-L-Lys-D-Ala-D-Ala)-di-trans,octa-cis-undecaprenyl diphosphate = [GlcNAc-(1->4)-Mur2Ac(oyl-L-Ala-gamma-D-Glu-L-Lys-D-Ala-D-Ala)](n+1)-di-trans,octa-cis-undecaprenyl diphosphate + di-trans,octa-cis-undecaprenyl diphosphate + H(+) [RHEA:23708]
Member: phospho-N-acetylmuramoyl-pentapeptide-transferase (EC 2.7.8.13). Genes: mraY (CQA69_06025, A0A4U7BK31)
  UDP-N-acetyl-alpha-D-muramoyl-L-alanyl-gamma-D-glutamyl-meso-2,6-diaminopimeloyl-D-alanyl-D-alanine + di-trans,octa-cis-undecaprenyl phosphate = di-trans,octa-cis-undecaprenyl diphospho-N-acetyl-alpha-D-muramoyl-L-alanyl-D-glutamyl-meso-2,6-diaminopimeloyl-D-alanyl-D-alanine + UMP [RHEA:28386]
Member: undecaprenyldiphospho-muramoylpentapeptide beta-N-acetylglucosaminyltransferase (EC 2.4.1.227). Genes: murG (CQA69_01325, A0A4U7BTR1)
  di-trans,octa-cis-undecaprenyl diphospho-N-acetyl-alpha-D-muramoyl-L-alanyl-D-glutamyl-meso-2,6-diaminopimeloyl-D-alanyl-D-alanine + UDP-N-acetyl-alpha-D-glucosamine = di-trans,octa-cis-undecaprenyl diphospho-[N-acetyl-alpha-D-glucosaminyl-(1->4)]-N-acetyl-alpha-D-muramoyl-L-alanyl-D-glutamyl-meso-2,6-diaminopimeloyl-D-alanyl-D-alanine + UDP + H(+) [RHEA:31227]
Other members. Genes: CQA69_04595 (A0A4U7BGW2), mviN (CQA69_06725, A0A4U7BN19)

Pathway: peptidoglycan biosynthesis (cell wall biogenesis) in Campylobacter estrildidarum.
